formaldehyde oxidation VII (THF pathway)

Organism: Brassica oleracea var. capitata
Source: Boleracea_capitataCyc enzyme list, placed on PMN pathways by enzyme name (computationally predicted pathway/genome database)

Identifier: PWY-7909
Pathway class: Formaldehyde Oxidation
Linked pathways: formate -> formate assimilation into 5,10-methylenetetrahydrofolate -> formate oxidation to CO2
Evidence in the reference record: computational

Reaction steps:
1. formaldehyde + a tetrahydrofolate => a 5,10-methylenetetrahydrofolate + H2O (EC 2.1.2; RXN-2881; spontaneous)
2. a 5,10-methylenetetrahydrofolate + NADP+ <=> a 5,10-methenyltetrahydrofolate + NADPH (EC 1.5.1.5; METHYLENETHFDEHYDROG-NADP-RXN)
   enzyme: methylenetetrahydrofolate dehydrogenase, encoded by Bol025117, Bol025307, Bol030636, Bol035456, Bol011500, Bol010304, Bol041564, Bol041561, Bol026812, Bol007298
3. a 5,10-methenyltetrahydrofolate + H2O <=> an N10-formyltetrahydrofolate + H+ (EC 3.5.4.9; METHENYLTHFCYCLOHYDRO-RXN)
   enzyme: methenyltetrahydrofolate cyclohydrolase, encoded by Bol025117, Bol025307, Bol030636, Bol035456, Bol011500, Bol010304, Bol041564, Bol041561, Bol026812, Bol007298
4. an N10-formyltetrahydrofolate + H2O => a tetrahydrofolate + formate + H+ (EC 3.5.1.10; FORMYLTHFDEFORMYL-RXN)
   enzyme: formyltetrahydrofolate deformylase, encoded by Bol007898, Bol017074, Bol007873

Genes (13): Bol025117, Bol025307, Bol030636, Bol035456, Bol011500, Bol010304, Bol041564, Bol041561, Bol026812, Bol007298, Bol007898, Bol017074, Bol007873
